RNA processing > RNA modification > N6-threonylcarbamoylation > KEOPS/EKC threonylcarbamoyl-AMP synthase complex
Beta vulgaris, MapMan bin assignment (PLAZA 5.0)

Identifier: 16.5.2.2
Parent bin: RNA processing > RNA modification > N6-threonylcarbamoylation
Child terms with annotated genes: RNA processing > RNA modification > N6-threonylcarbamoylation > KEOPS/EKC threonylcarbamoyl-AMP synthase complex > component KAE1 (1); RNA processing > RNA modification > N6-threonylcarbamoylation > KEOPS/EKC threonylcarbamoyl-AMP synthase complex > component BUD32 (1); RNA processing > RNA modification > N6-threonylcarbamoylation > KEOPS/EKC threonylcarbamoyl-AMP synthase complex > component CGI121 (1); RNA processing > RNA modification > N6-threonylcarbamoylation > KEOPS/EKC threonylcarbamoyl-AMP synthase complex > component PCC1 (1)

RNA processing > RNA modification > N6-threonylcarbamoylation > KEOPS/EKC threonylcarbamoyl-AMP synthase complex > component KAE1 (1):
EL10Ac3g06008

RNA processing > RNA modification > N6-threonylcarbamoylation > KEOPS/EKC threonylcarbamoyl-AMP synthase complex > component BUD32 (1):
EL10Ac5g10525

RNA processing > RNA modification > N6-threonylcarbamoylation > KEOPS/EKC threonylcarbamoyl-AMP synthase complex > component CGI121 (1):
EL10Ac5g11497

RNA processing > RNA modification > N6-threonylcarbamoylation > KEOPS/EKC threonylcarbamoyl-AMP synthase complex > component PCC1 (1):
EL10Ac3g05270
